One subsystem of EMBL GEMs Actinoalloteichus hoggarensis DSM 45943, a genome-scale metabolic model of Actinoalloteichus hoggarensis DSM 45943: 4 reactions and 3 genes.
The model file names no subsystems; reactions are grouped by the subsystem or pathway that their identifiers have in BiGG, VMH, KEGG or MetaCyc, so a group may be only a fragment of its pathway.

reaction | equation | compartment | EC | gene rule | PMID
Galactose 1 phosphate uridylyltransferase | Alpha-D-Galactose 1-phosphate + H+ + UTP <=> Diphosphate + UDPgalactose | cytosol | 2.7.7.64 | WP_093940002.1 | -
Raffinose galactohydrolase | H2O + Raffinose => D-Galactose + Sucrose | cytosol | 3.2.1.22 | WP_093944513.1 | -
Beta-glucuronidase (tryptophanyl) | H2O + Tryptophanyl-beta-D-glucuronide => D-Glucuronate + H+ + L-Tryptophan | cytosol | - | WP_093942152.1 | -
Glucuronosyltransferase (tryptophanyl) | L-Tryptophan + UDP-D-glucuronate <=> UDP + Tryptophanyl-beta-D-glucuronide | cytosol | - | - | -

Subsystem: Galactose metabolism